Organism: Pisolithus microcarpus 441. Proteins placed by automatic annotation (unreviewed entries).

Member. Genes: PISMIDRAFT_30454 (A0A0C9ZFN1)
  ATP + H2O = ADP + phosphate + H(+) [RHEA:13065]
Other members. Genes: MEF1 (PISMIDRAFT_27000, A0A0D0A595)

Pathway: polypeptide chain elongation (protein biosynthesis) in Pisolithus microcarpus 441.
